Organism: Oryzicola mucosus. Proteins placed by automatic annotation (unreviewed entries).

Member: 4-hydroxybenzoate polyprenyltransferase (EC 2.5.1.39). Genes: ubiA (ICI42_15475, A0A8J6PWH3)
  all-trans-octaprenyl diphosphate + 4-hydroxybenzoate = 4-hydroxy-3-(all-trans-octaprenyl)benzoate + diphosphate [RHEA:27782]
Member: 2-methoxy-6-polyprenyl-1,4-benzoquinol methylase (EC 2.1.1.201); demethylmenaquinone methyltransferase (EC 2.1.1.163). Genes: ubiE (ICI42_09350, A0A8J6PIN9)
  a 2-methoxy-6-(all-trans-polyprenyl)benzene-1,4-diol + S-adenosyl-L-methionine = a 5-methoxy-2-methyl-3-(all-trans-polyprenyl)benzene-1,4-diol + S-adenosyl-L-homocysteine + H(+) [RHEA:28286]
  a 2-demethylmenaquinol + S-adenosyl-L-methionine = a menaquinol + S-adenosyl-L-homocysteine + H(+) [RHEA:42640]
Member: 3-demethylubiquinol 3-O-methyltransferase (EC 2.1.1.64); 2-polyprenyl-6-hydroxyphenol methylase (EC 2.1.1.222). Genes: ubiG (ICI42_02495, A0A8J6TXR3)
  a 3-demethylubiquinol + S-adenosyl-L-methionine = a ubiquinol + S-adenosyl-L-homocysteine + H(+) [RHEA:44380]
  a 3-(all-trans-polyprenyl)benzene-1,2-diol + S-adenosyl-L-methionine = a 2-methoxy-6-(all-trans-polyprenyl)phenol + S-adenosyl-L-homocysteine + H(+) [RHEA:31411]
Other members. Genes: ubiB (ICI42_09355, A0A8J6PGJ0), ICI42_05090 (A0A8J6PTX0), ICI42_17360 (A0A8J6U5K4)

Pathway: ubiquinone biosynthesis (cofactor biosynthesis) in Oryzicola mucosus.
